Organism: Allochromatium warmingii. Proteins placed by automatic annotation (unreviewed entries).

Member: D-glycero-beta-D-manno-heptose 1-phosphate adenylyltransferase (EC 2.7.7.70); D-glycero-beta-D-manno-heptose-7-phosphate kinase (EC 2.7.1.167). Genes: hldE (SAMN05421644_11634, A0A1H3F6W3)
  D-glycero-beta-D-manno-heptose 1-phosphate + ATP + H(+) = ADP-D-glycero-beta-D-manno-heptose + diphosphate [RHEA:27465]
  D-glycero-beta-D-manno-heptose 7-phosphate + ATP = D-glycero-beta-D-manno-heptose 1,7-bisphosphate + ADP + H(+) [RHEA:27473]
Member: lipid IVA 3-deoxy-D-manno-octulosonic acid transferase (EC 2.4.99.12). Genes: SAMN05421644_11922 (A0A1H3FJM8)
  lipid IVA (E. coli) + CMP-3-deoxy-beta-D-manno-octulosonate = alpha-Kdo-(2->6)-lipid IVA (E. coli) + CMP + H(+) [RHEA:28066]

Pathway: LPS core biosynthesis (bacterial outer membrane biogenesis) in Allochromatium warmingii.
